MapMan bin: Vesicle trafficking > ER export trafficking > protein cargo receptor activities > P24 GPI-anchor protein cargo receptor complex > component p24-delta
Species: Digitaria exilis
Database: MapMan bin assignment (PLAZA 5.0)
Identifier: 22.1.2.1.2
Parent bin: Vesicle trafficking > ER export trafficking > protein cargo receptor activities > P24 GPI-anchor protein cargo receptor complex

Genes assigned to this bin (12):
Dexi6B01G0014410, Dexi2B01G0032920, Dexi2B01G0018120, Dexi9B01G0035750, Dexi1B01G0027340, Dexi6A01G0016650, Dexi4A01G0007700, Dexi9A01G0034290, Dexi9B01G0033050, Dexi2A01G0034160, Dexi4B01G0008020, Dexi1A01G0028130
